Pentose phosphate pathway in Dromas ardeola

Class: Carbohydrate degradation. Proteins placed by automatic annotation (unreviewed entries).

Sub-pathway: D-ribose 5-phosphate from D-ribulose 5-phosphate (non-oxidative stage)
Step 1 of 1: ribose-5-phosphate isomerase (EC 5.3.1.6). Genes: Rpia (DROARD_R02660, A0A7K5XZY4)
  aldehydo-D-ribose 5-phosphate = D-ribulose 5-phosphate [RHEA:14657]

Sub-pathway: D-glyceraldehyde 3-phosphate and beta-D-fructose 6-phosphate from D-ribose 5-phosphate and D-xylulose 5-phosphate (non-oxidative stage)
Step 2 of 3: transaldolase (EC 2.2.1.2). Genes: Taldo1 (DROARD_R12698, A0A7K5XMV1)
  D-sedoheptulose 7-phosphate + D-glyceraldehyde 3-phosphate = D-erythrose 4-phosphate + beta-D-fructose 6-phosphate [RHEA:17053]

Sub-pathway: D-ribulose 5-phosphate from D-glucose 6-phosphate (oxidative stage)
Step 2 of 3: 6-phosphogluconolactonase (EC 3.1.1.31); glucose-6-phosphate dehydrogenase (NADP(+)) (EC 1.1.1.49); glucose-6-phosphate dehydrogenase [NAD(P)(+)] (EC 1.1.1.363); glucose 1-dehydrogenase [NAD(P)(+)] (EC 1.1.1.47). Genes: H6pd (DROARD_R10416, A0A7K5X321)
  6-phospho-D-glucono-1,5-lactone + H2O = 6-phospho-D-gluconate + H(+) [RHEA:12556]
  D-glucose 6-phosphate + NADP(+) = 6-phospho-D-glucono-1,5-lactone + NADPH + H(+) [RHEA:15841]
  D-glucose 6-phosphate + NAD(+) = 6-phospho-D-glucono-1,5-lactone + NADH + H(+) [RHEA:38215]
  D-glucose + NADP(+) = D-glucono-1,5-lactone + NADPH + H(+) [RHEA:14405]
  D-galactose 6-phosphate + NADP(+) = 6-phospho-D-galactono-1,5-lactone + NADPH + H(+) [RHEA:62072]
  D-glucose 6-sulfate + NADP(+) = 6-sulfo-D-glucono-1,5-lactone + NADPH + H(+) [RHEA:62080]
  D-glucose + NAD(+) = D-glucono-1,5-lactone + NADH + H(+) [RHEA:14293]
  D-glucosamine 6-phosphate + NADP(+) = 2-amino-2-deoxy-6-phospho-D-glucono-1,5-lactone + NADPH + 2 H(+) [RHEA:62088]
  2-deoxy-D-glucose 6-phosphate + NAD(+) = 2-deoxy-6-phospho-D-glucono-1,5-lactone + NADH + H(+) [RHEA:62064]
  D-galactose 6-phosphate + NAD(+) = 6-phospho-D-galactono-1,5-lactone + NADH + H(+) [RHEA:62076]
  2-deoxy-D-glucose 6-phosphate + NADP(+) = 2-deoxy-6-phospho-D-glucono-1,5-lactone + NADPH + H(+) [RHEA:62068]
Step 3 of 3: phosphogluconate dehydrogenase (NADP(+)-dependent, decarboxylating) (EC 1.1.1.44). Genes: Pgd (DROARD_R04456, A0A7K5XY95)
  6-phospho-D-gluconate + NADP(+) = D-ribulose 5-phosphate + CO2 + NADPH [RHEA:10116]
